Organism: Musa acuminata
Source: MapMan bin assignment (PLAZA 5.0)

SNAP25-group component (3):
Ma04_g29860, Ma05_g01570, Ma06_g26370

MapMan bin: Vesicle trafficking > post-Golgi trafficking > target membrane fusion > membrane fusion complexes > Qbc-type SNARE components
Identifier: 22.3.5.1.3
Parent bin: Vesicle trafficking > post-Golgi trafficking > target membrane fusion > membrane fusion complexes
Child terms with annotated genes: Vesicle trafficking > post-Golgi trafficking > target membrane fusion > membrane fusion complexes > Qbc-type SNARE components > SNAP25-group component (3)
